A pathway in Sus scrofa.

Interactions (the order is not curated; it follows the arrows of the diagram):
1. RTK leads to PI3K
2. PI3K leads to AKT1
3. AKT1 inhibits TSC1:TSC2 complex
4. AKT1 leads to DEPTOR:MLST8:MTOR:RPTOR:AKT1S1 complex
5. TSC1:TSC2 complex inhibits RHEB (PMID 23792563)
6. RHEB leads to DEPTOR:MLST8:MTOR:RPTOR:AKT1S1 complex (with SQSTM1; PMID 23792563)
7. DEPTOR:MLST8:MTOR:RPTOR:AKT1S1 complex leads to Cell migration and invasion ([Protein translation]) (dashed line)
8. DEPTOR:MLST8:MTOR:RPTOR:AKT1S1 complex leads to HIF1A
9. DEPTOR:MLST8:MTOR:RPTOR:AKT1S1 complex leads to (KCNJ2, EFCAB3, ENPP3, [Cell proliferation], CAMK1, BHLHE41, CDH13, CEP290, KSR1, PGBD5, PLOD2, SSPN, RAPGEF5, ZEB1, TOX2) (dashed line)
10. HIF1A leads to HIF1A {Ub} (promoted by VHL)
11. HIF1A leads to HIF1A:ARNT complex (promoted by ARNT [nucleus])
12. HIF1A {Ub} leads to degradation
13. HIF1A:ARNT complex leads to HIF1A:ARNT:EP300:CREBBP complex (promoted by (EP300, CREBBP))
14. HIF1A:ARNT:EP300:CREBBP complex -> EGFR [nucleus] (transcription/translation) (PDGFB and TGFB1,2,3 as targets of HIF1A based on KEGG (http://www.genome.jp/kegg-bin/show_pathway?hsa05211))
15. HIF1A:ARNT:EP300:CREBBP complex -> GLUT1 [nucleus] (transcription/translation) (PDGFB and TGFB1,2,3 as targets of HIF1A based on KEGG (http://www.genome.jp/kegg-bin/show_pathway?hsa05211))
16. HIF1A:ARNT:EP300:CREBBP complex -> (VEGFA, PDGFB) (transcription/translation) (PDGFB and TGFB1,2,3 as targets of HIF1A based on KEGG (http://www.genome.jp/kegg-bin/show_pathway?hsa05211))
17. HIF1A:ARNT:EP300:CREBBP complex -> PKM2 [nucleus] (transcription/translation) (PDGFB and TGFB1,2,3 as targets of HIF1A based on KEGG (http://www.genome.jp/kegg-bin/show_pathway?hsa05211))
18. EGFR [nucleus] leads to (KCNJ2, EFCAB3, ENPP3, [Cell proliferation], CAMK1, BHLHE41, CDH13, CEP290, KSR1, PGBD5, PLOD2, SSPN, RAPGEF5, ZEB1, TOX2) (dashed line)
19. GLUT1 [nucleus] leads to (HK3, [Glycolysis], HK1, HK2, GPI, PFKL, PFKP, PFKM, ALDOA, ALDOB, ALDOC, TPI1, GAPDH, PGK1, PGK2, PGM1 (EFCAB7), PGM2, ENO1, ENO2, ENO3, PHGDH, PSAT1, PSPH, SHMT1, SHMT2, SDS, SDSL, PKLR, LDHA, LDHB, LDHD, LDHC, PKM) (dashed line)
20. PKM2 [nucleus] leads to STAT3 {P at Tyr705} [nucleus] (PMID 22306293)
21. STAT3 {P at Tyr705} [nucleus] -> (MAP2K5, HIF1A) (transcription/translation) (inhibited by PBRM1 [nucleus]; PMID 24058770, 28329682)
22. GRB10 {Me} inhibits PI3K (PMID 23792563)
23. AMPK inhibits (ACACA, ACACB) (PMID 23792563)
24. AMPK leads to TSC2 (AMPK phosphorylates TSC2 (https://www.ncbi.nlm.nih.gov/pmc/articles/PMC2735030/); PMID 23792563)
25. (ACACA, ACACB) leads to (FASN, [Fatty acid synthesis], ACLY, MDH1, ME1)
26. Glucose leads to ssc-mir-21 (MIR21) {Me} (PMID 21613227)
27. ssc-mir-21 (MIR21) {Me} inhibits PTEN (PMID 23792563)
28. PTEN inhibits PI3K
29. (PT-2385, ARO-HIF2, Belzutifan) inhibits HIF1A
30. VEGFA [nucleus] leads to (PDGFRA, FLT1, [Angiogenesis], PDGFRB, KDR) (dashed line)
31. PDGFB [nucleus] leads to (PDGFRA, FLT1, [Angiogenesis], PDGFRB, KDR) (dashed line; http://www.genome.jp/kegg-bin/show_pathway?hsa05211)
32. HIF1A [nucleus] leads to HIF1A (PMID 24058770)
33. H3 {Me at K9, Me at K36} [nucleus] is converted to H3 [nucleus] (promoted by (SETD2, KDM5C))
34. H3 [nucleus] leads to Genomic instability and aneuploidy Deficiency of DNA mismatch repair system [nucleus] (dashed line)
35. H2 {Ub at K119} [nucleus] is converted to H2 [nucleus] (promoted by (PBRM1, BAP1))
36. H2 [nucleus] leads to Genomic instability and aneuploidy Deficiency of DNA mismatch repair system [nucleus] (dashed line)

Genes and proteins (83): DEPTOR, ACACA, KCNJ2, EFCAB3, FASN, ENPP3, HK3, PDGFRA, FLT1, MAP2K5, STAT3, EGFR, CAMK1, AKT1, MLST8, SQSTM1, MTOR, RPTOR, TSC1, EP300, GRB10, MIR21, PTEN, VEGFA, RHEB, VHL, HIF1A, ARNT, PBRM1, SETD2, BAP1, KDM5C, TSC2, PDGFB, CREBBP, AKT1S1, ACACB, ACLY, MDH1, ME1, HK1, HK2, GPI, PFKL, PFKP, PFKM, ALDOA, ALDOB, ALDOC, TPI1, GAPDH, PGK1, PGK2, EFCAB7, PGM2, ENO1, ENO2, ENO3, PHGDH, PSAT1, PSPH, SHMT1, SHMT2, SDS, SDSL, PKLR, LDHA, LDHB, LDHD, LDHC, PKM, PDGFRB, KDR, BHLHE41, CDH13, CEP290, KSR1, PGBD5, PLOD2, SSPN, RAPGEF5, ZEB1, TOX2

Metabolites: PT-2385 (ChEBI 233314), Glucose (CHEBI:17234), ARO-HIF2, Belzutifan (PubChem-compound 117947097)

Pathway name: Clear cell renal cell carcinoma pathways
Organism: Sus scrofa. WikiPathways WP4018.
This pathway was inferred from Homo sapiens pathway WP4018.gpml (WP4018_r142395) with a 88.0% conversion rate.
Classified as: kidney proximal convoluted tubule epithelial cell; signaling pathway; kidney cell; clear cell renal cell carcinoma

Inactivation of VHL due to mutation or DNA methylation is an early event in ccRCC that leads to accumulation of the transcription factor HIF-α, which dimerizes with HIF-β and translocates to the nucleus. The resulting HIF-α–HIF-β-induced up-regulation of downstream genes promotes cell proliferation, glucose uptake, glycolysis, and angiogenesis. 

Mutations in chromatin remodelers and histone modifiers including PBRM1, SETD2, BAP1 and KDM5C lead to global abnormal gene expression patterns, and deficiency in DNA repair, which contributes to genomic instability. 

Activation of PI3K–mTOR signaling promotes cell proliferation and tumor aggression, and increases translation of HIF-α, leading to enhanced HIF-α-mediated gene expression. The proposed development pattern of ccRCC is based on tumor evolution analyses and current understanding of genomic variation.

Description adapted from "Precision medicine from the renal cancer genome", Riazalhosseini and Lathrop.

Additional sources of information:
mTORC1 complex is based on Wikipedia. PDGFB and TGFB as targets of HIF1A based on KEGG. 
Phosphorylation sites were added based on information from PhosphoSitePlus (R), www.phosphosite.org.

Linked pathways: Fatty acid synthesis; Cell proliferation; Glycolysis; Protein translation; Angiogenesis
Diagram labels: Activation of PI3K-mTOR pathway; Proteasome degradation; Nucleus; Malfunction of epigenetic machinery
Literature for components:
- PT-2385: PMID 40677703
- ARO-HIF2: PMID 40677703
- Belzutifan: PMID 40677703
- PDGFB: PMID 40677703
References:
- Von Roemeling CA et al. (2014) Functional genomics identifies novel genes essential for clear cell renal cell carcinoma tumor cell proliferation and migration. Oncotarget. PMID 24979721
- Gao X et al. (2012) Pyruvate kinase M2 regulates gene transcription by acting as a protein kinase. Mol Cell. PMID 22306293
- Riazalhosseini Y et al. (2016) Precision medicine from the renal cancer genome. Nat Rev Nephrol. PMID 27694978
- Hornbeck PV et al. (2015) PhosphoSitePlus, 2014: mutations, PTMs and recalibrations. Nucleic Acids Res. PMID 25514926
- Demaria M et al. (2012) PKM2, STAT3 and HIF-1α: The Warburg's vicious circle. JAKSTAT. PMID 24058770
- Wang B et al. (2025) Advances in immunotherapy and targeted therapy for advanced clear-cell renal cell carcinoma: current strategies and future directions. Front Immunol. PMID 40677703
- (2013) Comprehensive molecular characterization of clear cell renal cell carcinoma. Nature. PMID 23792563
- Dey N et al. (2011) MicroRNA-21 orchestrates high glucose-induced signals to TOR complex 1, resulting in renal cell pathology in diabetes. J Biol Chem. PMID 21613227
- Nargund AM et al. (2017) The SWI/SNF Protein PBRM1 Restrains VHL-Loss-Driven Clear Cell Renal Cell Carcinoma. Cell Rep. PMID 28329682